3-deoxy-D-manno-octulosonate biosynthesis in Allochromatium warmingii

Class: Carbohydrate biosynthesis. Proteins placed by automatic annotation (unreviewed entries).

Sub-pathway: 3-deoxy-D-manno-octulosonate from D-ribulose 5-phosphate
Step 2 of 3: 3-deoxy-8-phosphooctulonate synthase (EC 2.5.1.55). Genes: kdsA (SAMN05421644_10545, A0A1H3C805)
  D-arabinose 5-phosphate + phosphoenolpyruvate + H2O = 3-deoxy-alpha-D-manno-2-octulosonate-8-phosphate + phosphate [RHEA:14053]
